Organism: Trichococcus shcherbakoviae subsp. psychrophilus. Proteins placed by automatic annotation (unreviewed entries).

Sub-pathway: (R,R)-butane-2,3-diol from pyruvate
Step 2 of 3: acetolactate decarboxylase (EC 4.1.1.5). Genes: budA (FHK04_03365, A0A5C5EDL0)
  (2S)-2-acetolactate + H(+) = (R)-acetoin + CO2 [RHEA:21580]

Pathway: (R,R)-butane-2,3-diol biosynthesis (polyol metabolism) in Trichococcus shcherbakoviae subsp. psychrophilus.
